Organism: Sporomusa termitida. Proteins placed by automatic annotation (unreviewed entries).

Sub-pathway: CDP-diacylglycerol from sn-glycerol 3-phosphate
Step 3 of 3: phosphatidate cytidylyltransferase (EC 2.7.7.41). Genes: SPTER_18570 (A0A517DT53)
  a 1,2-diacyl-sn-glycero-3-phosphate + CTP + H(+) = a CDP-1,2-diacyl-sn-glycerol + diphosphate [RHEA:16229]

Pathway: CDP-diacylglycerol biosynthesis (phospholipid metabolism) in Sporomusa termitida.
